One carbon pool by folate - Yersinia similis
KEGG pathway ysi00670
Organism: Yersinia similis (Prokaryotes > Bacteria > Enterobacteria > Yersinia)
Projected from a reference pathway through KEGG orthologs, so not all of it need apply to this organism.
Class: Metabolism > Metabolism of cofactors and vitamins

[C1-unit interconversion, prokaryotes (module M00140, partly present)]
1. Tetrahydrofolate <=> 5,10-Methylenetetrahydrofolate. 5,10-Methylenetetrahydrofolate + Glycine + H2O <=> Tetrahydrofolate + L-Serine (R00945, EC 2.1.2.1). Catalysed by glycine hydroxymethyltransferase: BF17_00715.
2. 5,10-Methylenetetrahydrofolate <=> 5,10-Methenyltetrahydrofolate. 5,10-Methylenetetrahydrofolate + NADP+ <=> 5,10-Methenyltetrahydrofolate + NADPH (R01220, EC 1.5.1.5). Catalysed by methylenetetrahydrofolate dehydrogenase (NADP+) / methenyltetrahydrofolate cyclohydrolase: BF17_13625.
3. 5,10-Methenyltetrahydrofolate <=> 10-Formyltetrahydrofolate. 5,10-Methenyltetrahydrofolate + H2O <=> 10-Formyltetrahydrofolate + H+ (R01655, EC 3.5.4.9). Catalysed by methylenetetrahydrofolate dehydrogenase (NADP+) / methenyltetrahydrofolate cyclohydrolase: BF17_13625.
4. 10-Formyltetrahydrofolate <=> Tetrahydrofolate. Reaction R00943. No gene is listed for this step.

[Further reactions]
  5-Methyltetrahydrofolate <=> Tetrahydrofolate. 5-Methyltetrahydrofolate + L-Homocysteine <=> Tetrahydrofolate + L-Methionine (R00946, EC 2.1.1.13). Catalysed by 5-methyltetrahydrofolate--homocysteine methyltransferase: metH (BF17_05955).
  Tetrahydrofolate <=> 5,10-Methylenetetrahydrofolate. [Protein]-S8-aminomethyldihydrolipoyllysine + Tetrahydrofolate <=> Dihydrolipoylprotein + 5,10-Methylenetetrahydrofolate + Ammonia (R04125, EC 2.1.2.10). Catalysed by glycine cleavage system T protein (aminomethyltransferase): gcvT (BF17_02210).
  5,10-Methylenetetrahydrofolate <=> Dihydrofolate. dUMP + 5,10-Methylenetetrahydrofolate <=> Dihydrofolate + dTMP (R02101, EC 2.1.1.45). Catalysed by thymidylate synthase: BF17_01660.
  Dihydrofolate <=> Tetrahydrofolate. Tetrahydrofolate + NAD+ <=> Dihydrofolate + NADH + H+ (R00936, EC 1.5.1.3). Catalysed by dihydrofolate reductase: folA (BF17_11415).
  Dihydrofolate <=> Tetrahydrofolate. Tetrahydrofolate + NADP+ <=> Dihydrofolate + NADPH + H+ (R00939, EC 1.5.1.3). Catalysed by dihydrofolate reductase: folA.
  5,10-Methylenetetrahydrofolate => 5-Methyltetrahydrofolate. 5-Methyltetrahydrofolate + NAD+ <=> 5,10-Methylenetetrahydrofolate + NADH + H+ (R07168, EC 1.5.1.54). Catalysed by methylenetetrahydrofolate reductase (NADH): BF17_09840, metF (BF17_08485).
  5,10-Methenyltetrahydrofolate => Folinic acid. Folinic acid <=> 5,10-Methenyltetrahydrofolate + H2O (R02300, EC 2.1.2.10). Catalysed by glycine cleavage system T protein (aminomethyltransferase): gcvT.
  Folinic acid => 5,10-Methenyltetrahydrofolate. ATP + Folinic acid + H+ <=> ADP + Orthophosphate + 5,10-Methenyltetrahydrofolate (R02301, EC 6.3.3.2). Catalysed by 5-formyltetrahydrofolate cyclo-ligase: BF17_02245.
  5,10-Methenyltetrahydrofolate => Tetrahydrofolate. 5'-Phosphoribosylglycinamide + 5,10-Methenyltetrahydrofolate + H2O <=> 5'-Phosphoribosyl-N-formylglycinamide + Tetrahydrofolate (R04326, EC 2.1.2.2). Catalysed by phosphoribosylglycinamide formyltransferase 1: purN (BF17_23525).
  10-Formyltetrahydrofolate => Tetrahydrofolate. 10-Formyltetrahydrofolate + H2O <=> Formate + Tetrahydrofolate (R00944, EC 3.5.1.10). Catalysed by formyltetrahydrofolate deformylase: BF17_19535.
  10-Formyltetrahydrofolate => Tetrahydrofolate. L-Methionyl-tRNA + 10-Formyltetrahydrofolate <=> Tetrahydrofolate + N-Formylmethionyl-tRNA (R03940, EC 2.1.2.9). Catalysed by methionyl-tRNA formyltransferase: fmt (BF17_06060).
  10-Formyltetrahydrofolate <=> Tetrahydrofolate. 10-Formyltetrahydrofolate + 5'-Phosphoribosylglycinamide <=> Tetrahydrofolate + 5'-Phosphoribosyl-N-formylglycinamide (R04325, EC 2.1.2.2). Catalysed by phosphoribosylglycinamide formyltransferase 1: purN.
  10-Formyltetrahydrofolate <=> Tetrahydrofolate. 10-Formyltetrahydrofolate + 1-(5'-Phosphoribosyl)-5-amino-4-imidazolecarboxamide <=> Tetrahydrofolate + 1-(5'-Phosphoribosyl)-5-formamido-4-imidazolecarboxamide (R04560, EC 2.1.2.3). Catalysed by phosphoribosylaminoimidazolecarboxamide formyltransferase / IMP cyclohydrolase: BF17_09590.
  Folate => Tetrahydrofolate. Tetrahydrofolate + 2 NAD+ <=> Folate + 2 NADH + 2 H+ (R00937, EC 1.5.1.3). Catalysed by dihydrofolate reductase: folA.
  Folate => Tetrahydrofolate. Tetrahydrofolate + 2 NADP+ <=> Folate + 2 NADPH + 2 H+ (R00940, EC 1.5.1.3). Catalysed by dihydrofolate reductase: folA.
  Folate <=> Dihydrofolate. Dihydrofolate + NAD+ <=> Folate + NADH + H+ (R02235, EC 1.5.1.3). Catalysed by dihydrofolate reductase: folA.
  Folate <=> Dihydrofolate. Dihydrofolate + NADP+ <=> Folate + NADPH + H+ (R02236, EC 1.5.1.3). Catalysed by dihydrofolate reductase: folA.

[Modules complete in this genome]
  Tetrahydrofolate biosynthesis, GTP => THF (M00126)
  Betaine biosynthesis, choline => betaine (M00555)
  Glycine cleavage system (M00621)
